# Toluene degradation - Mycolicibacterium parafortuitum
KEGG pathway mpat00623
Organism: Mycolicibacterium parafortuitum (Prokaryotes > Bacteria > Actinomycetota > Mycolicibacterium)
Genes are placed on KEGG's reference pathway by orthology. The organism may not use every step.
Only part of this genome's gene assignments is listed here.
Class: Metabolism > Xenobiotics biodegradation and metabolism

[Reactions]
4-Methylcatechol => 3-Methyl-cis,cis-hexadienedioate. 4-Methylcatechol + Oxygen <=> 3-Methyl-cis,cis-hexadienedioate (R05299, EC 1.13.11.1). Catalysed by catechol 1,2-dioxygenase: catA (MPNTM1_01810).
3-Chloro-2-methyldienelactone => 3-Chloro-2-methylmaleylacetate. 3-Chloro-2-methyldienelactone + H2O <=> 3-Chloro-2-methylmaleylacetate (R09220, EC 3.1.1.45). Catalysed by carboxymethylenebutenolidase: MPNTM1_03914, MPNTM1_04691.
2-Chloro-5-methyl-cis-dienelactone => 2-Chloro-5-methylmaleylacetate. 2-Chloro-5-methyl-cis-dienelactone + H2O <=> 2-Chloro-5-methylmaleylacetate (R09222, EC 3.1.1.45). Catalysed by carboxymethylenebutenolidase: MPNTM1_03914, MPNTM1_04691.
